Sulfate assimilation in Anopheles christyi

Class: Sulfur metabolism. Proteins placed by automatic annotation (unreviewed entries).

Member: sulfate adenylyltransferase (EC 2.7.7.4). Genes: ACHR001291 (A0A182JS09)
  sulfate + ATP + H(+) = adenosine 5'-phosphosulfate + diphosphate [RHEA:18133]
